Butanoate metabolism - Zymoseptoria tritici
KEGG pathway ztr00650
Organism: Zymoseptoria tritici (Eukaryotes > Fungi > Ascomycetes > Dothideomycetes)
The steps and any description are KEGG's general ones. This genome's genes are matched to them by orthology.
Class: Metabolism > Carbohydrate metabolism

GABA (gamma-Aminobutyrate) shunt (module M00027, complete in this genome):
1. L-Glutamate => 4-Aminobutanoate. L-Glutamate <=> 4-Aminobutanoate + CO2 (R00261, EC 4.1.1.15). Catalysed by glutamate decarboxylase: MYCGRDRAFT_70646, MYCGRDRAFT_68234.
2. 4-Aminobutanoate <=> Succinate semialdehyde. 4-Aminobutanoate + 2-Oxoglutarate <=> Succinate semialdehyde + L-Glutamate (R01648, EC 2.6.1.19). Catalysed by 4-aminobutyrate aminotransferase: MYCGRDRAFT_72635; 4-aminobutyrate aminotransferase / (S)-3-amino-2-methylpropionate transaminase: MYCGRDRAFT_36524.
3. Succinate semialdehyde => Succinate. Succinate semialdehyde + NAD+ + H2O <=> Succinate + NADH + H+ (R00713, EC 1.2.1.16). Catalysed by succinate-semialdehyde dehydrogenase / glutarate-semialdehyde dehydrogenase: MYCGRDRAFT_66166. Alternatively: Succinate semialdehyde + NADP+ + H2O <=> Succinate + NADPH + H+ (R00714, EC 1.2.1.16, 1.2.1.79). Catalysed by succinate-semialdehyde dehydrogenase / glutarate-semialdehyde dehydrogenase: MYCGRDRAFT_66166.

Ketone body biosynthesis, acetyl-CoA => acetoacetate/3-hydroxybutyrate/acetone (module M00088, partly present):
1. Acetyl-CoA <=> Acetoacetyl-CoA. 2 Acetyl-CoA <=> CoA + Acetoacetyl-CoA (R00238, EC 2.3.1.9). Catalysed by acetyl-CoA C-acetyltransferase: ERG10 (MYCGRDRAFT_104498), MYCGRDRAFT_65302.
2. Acetoacetyl-CoA + Acetyl-CoA => (S)-3-Hydroxy-3-methylglutaryl-CoA. (S)-3-Hydroxy-3-methylglutaryl-CoA + CoA <=> Acetyl-CoA + H2O + Acetoacetyl-CoA (R01978, EC 2.3.3.10). Catalysed by hydroxymethylglutaryl-CoA synthase: ERG13 (MYCGRDRAFT_54740).
3. (S)-3-Hydroxy-3-methylglutaryl-CoA => Acetoacetate + Acetyl-CoA. (S)-3-Hydroxy-3-methylglutaryl-CoA <=> Acetyl-CoA + Acetoacetate (R01360, EC 4.1.3.4). Catalysed by hydroxymethylglutaryl-CoA lyase: MYCGRDRAFT_88373, MYCGRDRAFT_52842.
4. Acetoacetate <=> (R)-3-Hydroxybutanoate. Reaction R01361. No gene is listed for this step.
5. From the product of step 3: Acetoacetate => Acetone. Reaction R01366. No gene is listed for this step.

Further reactions:
* Acetoacetate <=> Acetoacetyl-CoA. Succinyl-CoA + Acetoacetate <=> Succinate + Acetoacetyl-CoA (R00410, EC 2.8.3.5). Catalysed by 3-oxoacid CoA-transferase: TR2 (MYCGRDRAFT_69679), MYCGRDRAFT_107850, TR1 (MYCGRDRAFT_73331).
* Acetoacetate => Acetoacetyl-CoA. ATP + Acetoacetate + CoA <=> AMP + Diphosphate + Acetoacetyl-CoA (R01357, EC 6.2.1.16). Catalysed by acetoacetyl-CoA synthetase: MYCGRDRAFT_74664, MYCGRDRAFT_66126, MYCGRDRAFT_68224.
* Propan-2-ol <=> Acetone. Propan-2-ol + NAD+ <=> Acetone + NADH + H+ (R10703, EC 1.1.1.-). Catalysed by alcohol dehydrogenase: MYCGRDRAFT_100052.
* Pyruvate => (S)-2-Acetolactate. (S)-2-Acetolactate + CO2 <=> 2 Pyruvate (R00226, EC 2.2.1.6). Catalysed by acetolactate synthase I/II/III large subunit: MYCGRDRAFT_84968; acetolactate synthase I/III small subunit: MYCGRDRAFT_88242.
* Butanoic acid => Butanoyl-CoA. ATP + Butanoic acid + CoA <=> AMP + Diphosphate + Butanoyl-CoA (R01176, EC 6.2.1.2). Catalysed by medium-chain acyl-CoA synthetase: MYCGRDRAFT_86361.
* Crotonoyl-CoA <=> (S)-3-Hydroxybutanoyl-CoA. (S)-3-Hydroxybutanoyl-CoA <=> Crotonoyl-CoA + H2O (R03026, EC 4.2.1.17). Catalysed by enoyl-CoA hydratase: MYCGRDRAFT_38857.
* (S)-3-Hydroxybutanoyl-CoA <=> Acetoacetyl-CoA. (S)-3-Hydroxybutanoyl-CoA + NAD+ <=> Acetoacetyl-CoA + NADH + H+ (R01975, EC 1.1.1.35). Catalysed by 3-hydroxyacyl-CoA dehydrogenase: MYCGRDRAFT_65829.
* (S)-3-Hydroxybutanoyl-CoA <=> Acetoacetyl-CoA. (S)-3-Hydroxybutanoyl-CoA + NADP+ <=> Acetoacetyl-CoA + NADPH + H+ (R01976, EC 1.1.1.157). Catalysed by 3-hydroxybutyryl-CoA dehydrogenase: MYCGRDRAFT_67700.
* 2-Oxoglutarate => 2-Hydroxyglutarate. 2-Hydroxyglutarate + FAD <=> 2-Oxoglutarate + FADH2 (R03534, EC 1.1.99.2). Catalysed by 2-hydroxyglutarate dehydrogenase: MYCGRDRAFT_111010.

Compounds on the reference map, across all species:
Pyruvate; Acetyl-CoA; L-Glutamate; 2-Oxoglutarate; Succinate; Succinyl-CoA; Fumarate; Methanol; Butanoyl-CoA; Acetoacetate; Acetone; Succinate semialdehyde; Butanoic acid; Acetoacetyl-CoA; 4-Aminobutanoate; (S)-3-Hydroxy-3-methylglutaryl-CoA; (R)-Malate; Diacetyl; (R)-Acetoin; Crotonoyl-CoA; 4-Hydroxybutanoic acid; (R)-3-Hydroxybutanoate; (S)-3-Hydroxybutanoyl-CoA; Maleic acid; Butanal; (S)-Acetoin; Propan-2-ol; Vinylacetyl-CoA; Glutaconyl-1-CoA; Butanoylphosphate; 2-Hydroxyglutarate; (R,R)-Butane-2,3-diol; (S,S)-Butane-2,3-diol; 2-Hydroxyglutaryl-CoA; (R)-3-Hydroxybutanoyl-CoA; (R)-3-((R)-3-Hydroxybutanoyloxy)butanoate; (S)-2-Acetolactate; 1-Butanol; Poly-beta-hydroxybutyrate; 3-Butynoate; 3-Butyn-1-al; 3-Butyn-1-ol; 4-Hydroxybutyryl-CoA; Methyl acetate; meso-2,3-Butanediol; Propane; Butane

Modules complete in this genome:
* GABA (gamma-Aminobutyrate) shunt (M00027)

Related pathways:
* Glycolysis / Gluconeogenesis; Citrate cycle (TCA cycle); Alanine, aspartate and glutamate metabolism; Arginine and proline metabolism; Pyruvate metabolism; Vitamin B6 metabolism
